Arginine and proline metabolism in Streptococcus infantarius subsp infantarius CJ18
Subsystem of AGORA2 Streptococcus infantarius subsp infantarius CJ18, a genome-scale metabolic model of Streptococcus infantarius subsp infantarius CJ18, version 2.01. It holds 22 reactions and 20 genes.

1. 1-Pyrroline-4-hydroxy-2-carboxylate aminohydrolase (decyclizing), EC 3.5.4.22
   1-Pyrroline-4-hydroxy-2-carboxylate + H2O + H+ ⇌ 2,5-Dioxopentanoate + Ammonium  (cytosol)
   Genes: SINF_RS03215

2. 5-deoxyadenosine nuclosidase
   5-Deoxyadenosine + H2O → 5-deoxyribose + Adenine  (cytosol)

3. acetylglutamate kinase, EC 2.7.2.8
   N-acetyl-L-glutamate(2-) + ATP → N-acetyl-L-gamma-glutamyl phosphate(3-) + ADP  (cytosol)
   Genes: 1069533.5.582_19_1.peg

4. N-acetylornithine carbamoyltransferase, EC 2.1.3.9
   N(2)-acetyl-L-ornithine + Carbamoyl phosphate → N-Acetyl-L-citrulline + phosphate  (cytosol)
   Genes: SINF_RS02180 or WP_014334348.1

5. acetylornithine transaminase, EC 2.6.1.11
   N(2)-acetyl-L-ornithine + 2-Oxoglutarate ⇌ 2-acetamido-5-oxopentanoate + L-glutamate  (cytosol)
   Genes: 1069533.5.581_7.peg

6. glutamate 5-kinase, EC 2.7.2.11
   ATP + L-glutamate → ADP + L-Glutamate 5-phosphate  (cytosol)
   Genes: 1069533.5.388.peg

7. Glutamate-5-semialdehyde dehydrogenase, reversible, EC 1.2.1.41
   L-Glutamate 5-phosphate + H+ + NADPH ⇌ L-Glutamate 5-semialdehyde + NADP+ + phosphate  (cytosol)
   Genes: 1069533.5.389.peg

8. amidase, EC 3.5.1.4
   4-Guanidinobutanamide + H2O → 4-Guanidinobutanoate + Ammonium  (cytosol)
   Genes: SINF_RS03180

9. amidase, EC 3.5.1.4
   H2O + 2-Phenylacetamide → Ammonium + phenylacetate  (cytosol)
   Genes: SINF_RS03180

10. amidase, EC 3.5.1.4
   Acetamide + H2O → Acetate + Ammonium  (cytosol)
   Genes: SINF_RS03180

11. amidase, EC 3.5.1.4
   Acrylamide + H2O → acrylate + Ammonium  (cytosol)
   Genes: SINF_RS03180

12. Arginine deiminase, EC 3.5.3.6
   L-arginine + H2O → L-citrulline + Ammonium  (cytosol)
   Genes: SINF_RS03640 or SINF_RS03640

13. Creatinine iminohydrolase
   creatinine + H2O + H+ ⇌ N-Methylhydantoin + Ammonium  (cytosol)
   Genes: SINF_RS03225

14. L-Erythro-4-Hydroxyglutamate:2-Oxoglutarate Aminotransferase, EC 2.6.1.1
   2-Oxoglutarate + erythro-4-hydroxy-L-glutamate(1-) → 4-hydroxy-2-oxoglutarate(2-) + L-glutamate  (cytosol)
   Genes: SINF_RS06365 or SINF_RS06885 or WP_014335026.1

15. gamma-glutamyl-gamma aminobutyric acid dehydrogenase, EC 1.2.1.-
   gamma-glutamyl-gamma-butyraldehyde + H2O + NADP+ ⇌ gamma-glutamyl-gamma aminobutyric acid + 2 H+ + NADPH  (cytosol)
   Genes: SINF_RS05125 or WP_014334770.1

16. Gamma-glutamyl-gamma aminobutyric acid dehydrogenase, NAD, EC 1.2.1.-
   gamma-glutamyl-gamma-butyraldehyde + H2O + NAD+ ⇌ gamma-glutamyl-gamma aminobutyric acid + 2 H+ + NADH  (cytosol)
   Genes: WP_014334770.1 or SINF_RS05125

17. methylthioadenosine nucleosidase, EC 3.2.2.16
   5-Methylthioadenosine + H2O → 5-Methylthio-D-ribose + Adenine  (cytosol)
   Genes: SINF_RS07590 and SINF_RS07590

18. L-ProlineNADP+ 5-oxidoreductase, EC 1.5.1.2
   NADP+ + L-proline ⇌ 1-Pyrroline-5-carboxylate + 2 H+ + NADPH  (cytosol)
   Genes: SINF_RS00675 or proC

19. L-ProlineNAD+ 5-Oxidoreductase, EC 1.5.1.2, 1.5.99.8
   NAD+ + L-proline → 1-Pyrroline-5-carboxylate + 2 H+ + NADH  (cytosol)
   Genes: SINF_RS00675 or proC

20. Spermidine:putrescine 4-aminobutyltransferase
   Putrescine + Spermidine ⇌ trimethylenediaminium + Homospermidine  (cytosol)
   Genes: WP_014335169.1 or SINF_RS07780

21. Putrescine:putrescine 4-aminobutyltransferase (ammonia-forming)
   2 Putrescine ⇌ Homospermidine + Ammonium  (cytosol)
   Genes: SINF_RS07780 or WP_014335169.1

22. Succinylarginine dihydrolase, EC 2.6.1.69
   2 H2O + 2 H+ + N2-Succinyl-L-arginine → CO2 + 2 Ammonium + N2-Succinyl-L-ornithine  (cytosol)
   Genes: SINF_RS03640

Genes: SINF_RS03215, 1069533.5.582_19_1.peg, SINF_RS02180, WP_014334348.1, 1069533.5.581_7.peg, SINF_RS03180, SINF_RS03640, SINF_RS03225, SINF_RS06365, SINF_RS06885, WP_014335026.1, 1069533.5.389.peg, SINF_RS05125, WP_014334770.1, 1069533.5.388.peg, SINF_RS07590, SINF_RS00675, proC, WP_014335169.1, SINF_RS07780